Histidine metabolism - Bacteroides uniformis
KEGG pathway bun00340
Organism: Bacteroides uniformis (Prokaryotes > Bacteria > Bacteroidota > Bacteroides)
The steps and any description are KEGG's general ones. This genome's genes are matched to them by orthology.
Class: Metabolism > Amino acid metabolism

## Histidine biosynthesis, PRPP => histidine (module M00026, complete in this genome)
1) 5-Phospho-alpha-D-ribose 1-diphosphate <=> 1-(5-Phospho-D-ribosyl)-ATP. 1-(5-Phospho-D-ribosyl)-ATP + Diphosphate <=> ATP + 5-Phospho-alpha-D-ribose 1-diphosphate (R01071, EC 2.4.2.17). Catalysed by ATP phosphoribosyltransferase: hisG (Bun01g_33870).
2) 1-(5-Phospho-D-ribosyl)-ATP => Phosphoribosyl-AMP. 1-(5-Phospho-D-ribosyl)-ATP + H2O <=> Phosphoribosyl-AMP + Diphosphate (R04035, EC 3.6.1.31). Catalysed by phosphoribosyl-AMP cyclohydrolase / phosphoribosyl-ATP pyrophosphohydrolase: hisI (Bun01g_31450).
3) Phosphoribosyl-AMP => 5-(5-Phospho-D-ribosylaminoformimino)-1-(5-phosphoribosyl)-imidazole-4-carboxamide. Phosphoribosyl-AMP + H2O <=> 5-(5-Phospho-D-ribosylaminoformimino)-1-(5-phosphoribosyl)-imidazole-4-carboxamide (R04037, EC 3.5.4.19). Catalysed by phosphoribosyl-AMP cyclohydrolase / phosphoribosyl-ATP pyrophosphohydrolase: hisI.
4) 5-(5-Phospho-D-ribosylaminoformimino)-1-(5-phosphoribosyl)-imidazole-4-carboxamide <=> N-(5'-Phospho-D-1'-ribulosylformimino)-5-amino-1-(5''-phospho-D-ribosyl)-4-imidazolecarboxamide (R04640, EC 5.3.1.16). Catalysed by phosphoribosylformimino-5-aminoimidazole carboxamide ribotide isomerase: hisA (Bun01g_31470).
5) N-(5'-Phospho-D-1'-ribulosylformimino)-5-amino-1-(5''-phospho-D-ribosyl)-4-imidazolecarboxamide => D-erythro-1-(Imidazol-4-yl)glycerol 3-phosphate. N-(5'-Phospho-D-1'-ribulosylformimino)-5-amino-1-(5''-phospho-D-ribosyl)-4-imidazolecarboxamide + L-Glutamine <=> D-erythro-1-(Imidazol-4-yl)glycerol 3-phosphate + 1-(5'-Phosphoribosyl)-5-amino-4-imidazolecarboxamide + L-Glutamate (R04558, EC 4.3.2.10). Catalysed by imidazole glycerol-phosphate synthase subunit HisF: hisF (Bun01g_31460); imidazole glycerol-phosphate synthase subunit HisH: hisH (Bun01g_31480).
6) D-erythro-1-(Imidazol-4-yl)glycerol 3-phosphate => 3-(Imidazol-4-yl)-2-oxopropyl phosphate. D-erythro-1-(Imidazol-4-yl)glycerol 3-phosphate <=> 3-(Imidazol-4-yl)-2-oxopropyl phosphate + H2O (R03457, EC 4.2.1.19). Catalysed by imidazoleglycerol-phosphate dehydratase / histidinol-phosphatase: hisB (Bun01g_33840).
7) 3-(Imidazol-4-yl)-2-oxopropyl phosphate <=> L-Histidinol phosphate. L-Histidinol phosphate + 2-Oxoglutarate <=> 3-(Imidazol-4-yl)-2-oxopropyl phosphate + L-Glutamate (R03243, EC 2.6.1.9). Catalysed by histidinol-phosphate aminotransferase: hisC_2 (Bun01g_33850), hisC_1 (Bun01g_09770).
8) L-Histidinol phosphate => L-Histidinol. L-Histidinol phosphate + H2O <=> L-Histidinol + Orthophosphate (R03013, EC 3.1.3.15). Catalysed by imidazoleglycerol-phosphate dehydratase / histidinol-phosphatase: hisB; histidinol-phosphatase (PHP family): Bun01g_17160, Bun01g_21200.
9) L-Histidinol => L-Histidinal. L-Histidinol + NAD+ <=> L-Histidinal + NADH + H+ (R03012, EC 1.1.1.23). Catalysed by histidinol dehydrogenase: hisD (Bun01g_33860).
10) L-Histidinal => L-Histidine. L-Histidinal + H2O + NAD+ <=> L-Histidine + NADH + H+ (R01163, EC 1.1.1.23). Catalysed by histidinol dehydrogenase: hisD.

## Histidine degradation, histidine => N-formiminoglutamate => glutamate (module M00045, complete in this genome)
1) L-Histidine => Urocanate. L-Histidine <=> Urocanate + Ammonia (R01168, EC 4.3.1.3). Catalysed by histidine ammonia-lyase: Bun01g_11790.
2) Urocanate => 4-Imidazolone-5-propanoate. 4-Imidazolone-5-propanoate <=> Urocanate + H2O (R02914, EC 4.2.1.49). Catalysed by urocanate hydratase: hutU (Bun01g_11750).
3) 4-Imidazolone-5-propanoate => N-Formimino-L-glutamate. 4-Imidazolone-5-propanoate + H2O <=> N-Formimino-L-glutamate (R02288, EC 3.5.2.7). Catalysed by imidazolonepropionase: hutI (Bun01g_11770).
4) N-Formimino-L-glutamate => N-Formyl-L-glutamate. Reaction R02286. No gene is listed for this step.
5) N-Formyl-L-glutamate => L-Glutamate. Reaction R00525. No gene is listed for this step.
Alternative to steps 4-5: N-Formimino-L-glutamate <=> L-Glutamate. 5-Formiminotetrahydrofolate + L-Glutamate <=> Tetrahydrofolate + N-Formimino-L-glutamate (R02287, EC 2.1.2.5). Catalysed by glutamate formiminotransferase / 5-formyltetrahydrofolate cyclo-ligase: Bun01g_11760.

## Modules complete in this genome
Histidine biosynthesis, PRPP => histidine (M00026)
Histidine degradation, histidine => N-formiminoglutamate => glutamate (M00045)
